Fatty acid beta-oxidation in Thermus thermophilus HB8

Class: Lipid metabolism. Proteins placed by automatic annotation (unreviewed entries).

Member: 3-hydroxyacyl-CoA dehydrogenase (EC 1.1.1.35). Genes: TTHA0890 (Q5SJW2)
  a (3S)-3-hydroxyacyl-CoA + NAD(+) = a 3-oxoacyl-CoA + NADH + H(+) [RHEA:22432]
